Leucodelphinidin biosynthesis

Organism: Brassica juncea
Source: Plant Reactome R-BJU-1119322; GO: obsolete leucoanthocyanidin biosynthetic process (GO:0051557)

Inferred computationally, by protein orthology, from the curated rice pathway; names of forms and residue numbers follow that pathway's proteins.

Part of: Secondary metabolism

Steps (the source gives no order):

Reaction 1: eriodictyol+O2+alpha-ketoglutarate->dihydroquercetin+CO2+succinate
Reaction: eriodictyol + O2 + 2OG -> dihydroquercetin + CO2 + SUCCA
Takes place in: cytosol
Catalyst: Homologues of Flavanone-3-hydroxylase, putative (LOC_Os04g56700.1), flavanone 3-dioxygenase activity (EC 1.14.11.9)
Where:
  2OG = 2-oxoglutarate(2-)
  dihydroquercetin = (+)-taxifolin
  SUCCA = succinate(2-)
  Homologues of Flavanone-3-hydroxylase, putative (LOC_Os04g56700.1) = any of BjuB02g63390S, BjuA09g21710S, BjuB08g08960S, BjuA04g04750S

Reaction 2: dihydrokaempferol + NADPH + H+ + O2 -> dihydroquercetin + NADP+ + H2O
Reaction: dihydrokaempferol + NADPH + H+ + O2 -> dihydroquercetin + NADP+ + H2O
Takes place in: cytosol
Catalyst: Homologues of flavonoid-3-hydroxylase (LOC_OS10G16974.1), flavonoid 3'-monooxygenase activity (EC 1.14.14.82)
Where:
  Homologues of flavonoid-3-hydroxylase (LOC_OS10G16974.1) = any of BjuB02g43540S, BjuA10g25090S

Participating genes (6): BjuA04g04750S, BjuA09g21710S, BjuA10g25090S, BjuB02g43540S, BjuB02g63390S, BjuB08g08960S